RNA processing > messenger ribonucleoparticle (mRNP) export > TREX/THO mRNP trafficking complex > helicase (UAP56)
Carica papaya, MapMan bin assignment (PLAZA 5.0)

Identifier: 16.10.1.3
Parent bin: RNA processing > messenger ribonucleoparticle (mRNP) export > TREX/THO mRNP trafficking complex

Genes assigned to this bin (1):
- Cpa.g.sc259.6
